Organism: Leptospira johnsonii. Proteins placed by automatic annotation (unreviewed entries).

Sub-pathway: chorismate from D-erythrose 4-phosphate and phosphoenolpyruvate
Step 2 of 7: 3-dehydroquinate synthase (EC 4.2.3.4). Genes: aroB (LPTSP1_11800, A0A2P2D0N1)
  7-phospho-2-dehydro-3-deoxy-D-arabino-heptonate = 3-dehydroquinate + phosphate [RHEA:21968]
Step 4 of 7: shikimate dehydrogenase (NADP(+)) (EC 1.1.1.25). Genes: aroE (LPTSP1_21300, A0A2P2D399)
  shikimate + NADP(+) = 3-dehydroshikimate + NADPH + H(+) [RHEA:17737]
Step 5 of 7: shikimate kinase (EC 2.7.1.71). Genes: aroK (LPTSP1_35440, A0A2P2D7A5)
  shikimate + ATP = 3-phosphoshikimate + ADP + H(+) [RHEA:13121]
Step 6 of 7: 3-phosphoshikimate 1-carboxyvinyltransferase (EC 2.5.1.19). Genes: aroA (LPTSP1_11900, A0A2P2D0P0)
  3-phosphoshikimate + phosphoenolpyruvate = 5-O-(1-carboxyvinyl)-3-phosphoshikimate + phosphate [RHEA:21256]
Step 7 of 7: chorismate synthase (EC 4.2.3.5). Genes: aroC (LPTSP1_26450, A0A2P2D4U1)
  5-O-(1-carboxyvinyl)-3-phosphoshikimate = chorismate + phosphate [RHEA:21020]

Pathway: chorismate biosynthesis (metabolic intermediate biosynthesis) in Leptospira johnsonii.
